Non-phosphorylated Entner-Doudoroff pathway in Sulfurifustis variabilis skN76

Genome GCF_002355415.1 (Gammaproteobacteria); 8 of 11 orthologous groups present.

- Gdh, Glucose 1-dehydrogenase (COG1063; EC 1.1.1.47): SVA_RS01540 (WP_096457816.1, 392 aa)
  (1) D-glucose + NADP(+) = D-glucono-1,5-lactone + NADPH + H(+). (2) D-glucose + NAD(+) = D-glucono-1,5-lactone + NADH + H(+)
- Gnl, Gluconolactonase (COG3386; EC 3.1.1.17): SVA_RS04170 (WP_169923963.1, 2587 aa), SVA_RS08520 (WP_169924028.1, 1119 aa)
  D-glucono-1,5-lactone + H2O = D-gluconate + H(+)
- GntK, Gluconate kinase (COG3265; EC 2.7.1.12): SVA_RS08410 (WP_231971904.1, 175 aa)
  D-gluconate + ATP = 6-phospho-D-gluconate + ADP + H(+)
- GntF, Gluconate kinase (COG1070; EC 2.7.1.12): SVA_RS05660 (WP_096460041.1, 655 aa)
  D-gluconate + ATP = 6-phospho-D-gluconate + ADP + H(+)
- Gad, Gluconate dehydratase (COG4948; EC 4.2.1.39): SVA_RS09020 (WP_096460913.1, 389 aa), SVA_RS14075 (WP_096461819.1, 370 aa)
  D-gluconate = 2-dehydro-3-deoxy-D-gluconate + H2O
- CutA, Glyceraldehyde dehydrogenase large chain (COG1529; EC 1.2.99.8): SVA_RS05245 (WP_096459838.1, 823 aa)
  D-glyceraldehyde + A + H2O = (R)-glycerate + AH2 + H(+)
- CutC, Glyceraldehyde dehydrogenase small chain (COG2080; EC 1.2.99.8): SVA_RS05245 (WP_096459838.1, 823 aa)
  D-glyceraldehyde + A + H2O = (R)-glycerate + AH2 + H(+)
- GckA, Glycerate 2-kinase (COG2379; EC 2.7.1.165): SVA_RS03570 (WP_197703354.1, 409 aa)
  (R)-glycerate + ATP = (2R)-2-phosphoglycerate + ADP + H(+)
Not found in this genome: Gld (COG2303), CutB (COG1319), GarK (COG1929)
